UDP-N-acetyl-alpha-D-glucosamine biosynthesis in Fusarium denticulatum

Class: Nucleotide-sugar biosynthesis. Proteins placed by automatic annotation (unreviewed entries).

Sub-pathway: N-acetyl-alpha-D-glucosamine 1-phosphate from alpha-D-glucosamine 6-phosphate (route I)
Step 1 of 2: glucosamine-phosphate N-acetyltransferase (EC 2.3.1.4). Genes: FDENT_3021 (A0A8H6CU82), FDENT_2816 (A0A8H6CUI3)
  D-glucosamine 6-phosphate + acetyl-CoA = N-acetyl-D-glucosamine 6-phosphate + CoA + H(+) [RHEA:10292]
Step 2 of 2: phosphoacetylglucosamine mutase (EC 5.4.2.3). Genes: FDENT_3969 (A0A8H5XBY4)
  N-acetyl-alpha-D-glucosamine 1-phosphate = N-acetyl-D-glucosamine 6-phosphate [RHEA:23804]

Not placed at a step:
Other members. Genes: FDENT_6807 (A0A8H5UB62)
